Biotin biosynthesis in Euhalothece natronophila Z-M001

Class: Cofactor biosynthesis. Proteins placed by automatic annotation (unreviewed entries).

Sub-pathway: biotin from 7,8-diaminononanoate
Step 1 of 2: dethiobiotin synthase (EC 6.3.3.3). Genes: bioD (FRE64_04650, A0A5B8NL76)
  (7R,8S)-7,8-diammoniononanoate + CO2 + ATP = (4R,5S)-dethiobiotin + ADP + phosphate + 3 H(+) [RHEA:15805]
  (7R,8S)-8-amino-7-(carboxyamino)nonanoate + ATP = (4R,5S)-dethiobiotin + ADP + phosphate + H(+) [RHEA:63684]
Step 2 of 2: biotin synthase (EC 2.8.1.6). Genes: bioB (FRE64_07235, A0A5B8NND0)
  (4R,5S)-dethiobiotin + (sulfur carrier)-SH + 2 reduced [2Fe-2S]-[ferredoxin] + 2 S-adenosyl-L-methionine = (sulfur carrier)-H + biotin + 2 5'-deoxyadenosine + 2 L-methionine + 2 oxidized [2Fe-2S]-[ferredoxin] [RHEA:22060]

Not placed at a step:
Member: 8-amino-7-oxononanoate synthase (EC 2.3.1.47). Genes: bioF (FRE64_12120, A0A5B8NQZ4)
  6-carboxyhexanoyl-[ACP] + L-alanine + H(+) = (8S)-8-amino-7-oxononanoate + holo-[ACP] + CO2 [RHEA:42288]
Member: 8-amino-7-oxononanoate carboxylating dehydrogenase (EC 2.6.1.121). Genes: bioU (FRE64_06820, A0A5B8NNC9)
  (8S)-8-amino-7-oxononanoate + L-lysyl-[protein] + NADH + H(+) = N(6)-[(2S,3R)-2-amino-8-carboxyoctan-3-yl]-L-lysyl-[protein] + NAD(+) + H2O [RHEA:63672]
  (8S)-8-amino-7-oxononanoate + L-lysyl-[protein] + NADPH + H(+) = N(6)-[(2S,3R)-2-amino-8-carboxyoctan-3-yl]-L-lysyl-[protein] + NADP(+) + H2O [RHEA:63664]
  (8S)-8-amino-7-oxononanoate + L-lysyl-[protein] + CO2 = (7R,8S)-8-amino-7-(carboxyamino)nonanoate + (S)-2-amino-6-oxohexanoyl-[protein] + 2 H(+) [RHEA:63660]
  N(6)-[(2S,3R)-2-amino-8-carboxyoctan-3-yl]-L-lysyl-[protein] + CO2 + NADP(+) + H2O = (7R,8S)-8-amino-7-(carboxyamino)nonanoate + (S)-2-amino-6-oxohexanoyl-[protein] + NADPH + 3 H(+) [RHEA:63668]
  N(6)-[(2S,3R)-2-amino-8-carboxyoctan-3-yl]-L-lysyl-[protein] + CO2 + NAD(+) + H2O = (7R,8S)-8-amino-7-(carboxyamino)nonanoate + (S)-2-amino-6-oxohexanoyl-[protein] + NADH + 3 H(+) [RHEA:63676]
